Pathway: Oxidative phosphorylation - Streptococcus urinalis
KEGG pathway surn00190
Organism: Streptococcus urinalis (Prokaryotes > Bacteria > Bacilli > Streptococcus)
Projected from a reference pathway through KEGG orthologs, so not all of it need apply to this organism.
Class: Metabolism > Energy metabolism

Genes
  NCTC13766_02147: NADH dehydrogenase [K03885; EC 1.6.5.9]
  cydA (NCTC13766_02146): cytochrome d ubiquinol oxidase, subunit I [K00425; EC 7.1.1.7]
  cydB (NCTC13766_02145): cytochrome d ubiquinol oxidase subunit II [K00426; EC 7.1.1.7]
  atpA (NCTC13766_00883): F0F1 ATP synthase subunit alpha [K02111; EC 7.1.2.2, 7.2.2.1]
  atpD (NCTC13766_00885): ATP synthase F0F1 subunit beta [K02112; EC 7.1.2.2, 7.2.2.1]
  atpG (NCTC13766_00884): F0F1 ATP synthase subunit gamma [K02115]
  atpH (NCTC13766_00882): ATP synthase delta chain [K02113]
  atpC (NCTC13766_00886): F-type H+-transporting ATPase subunit epsilon [K02114]
  atpB (NCTC13766_00880): F-type H+-transporting ATPase subunit a [K02108]
  atpF (NCTC13766_00881): ATP synthase B chain [K02109]
  atpE (NCTC13766_00879): F-type H+-transporting ATPase subunit c [K02110]
  ntpA (NCTC13766_00167): V-type sodium ATPase catalytic subunit A [K02117; EC 7.1.2.2, 7.2.2.1]
  ntpB (NCTC13766_00168): V-type sodium ATPase subunit B [K02118]
  ntpC (NCTC13766_00165): V-type H+-transporting ATPase subunit C [K02119]
  ntpD (NCTC13766_00169): V-type ATP synthase subunit D [K02120]
  ntpE (NCTC13766_00164): V-type H+-transporting ATPase subunit E [K02121]
  ntpF (NCTC13766_00166): V-type H+-transporting ATPase subunit F [K02122]
  NCTC13766_00161: V-type ATP synthase subunit G [K02107]
  ntpI (NCTC13766_00162): V-type H+-transporting ATPase subunit I [K02123]
  ntpK (NCTC13766_00163): V-type H+-transporting ATPase subunit K [K02124]
  ppaC (NCTC13766_01705): manganese-dependent inorganic pyrophosphatase [K15986; EC 3.6.1.1]

Modules complete in this genome
  F-type ATPase, prokaryotes and chloroplasts (M00157)
  V/A-type ATPase, prokaryotes (M00159)
